# Cell wall organisation > cutin and suberin > cuticular lipid formation > alkane-forming pathway > CER1-CER3 alkane-forming complex

Organism: Arabidopsis thaliana
Source: MapMan bin assignment (MapMan store resource 532)

Cell wall organisation > cutin and suberin > cuticular lipid formation > alkane-forming pathway > CER1-CER3 alkane-forming complex > aldehyde decarbonylase component CER1 (3):
AT2G37700 CER1 AT1G02190

Cell wall organisation > cutin and suberin > cuticular lipid formation > alkane-forming pathway > CER1-CER3 alkane-forming complex > aldehyde-generating component CER3 (1):
CER3

Cell wall organisation > cutin and suberin > cuticular lipid formation > alkane-forming pathway > CER1-CER3 alkane-forming complex > electron supply module (6):
CB5-A, CB5-B, CB5-C, CB5-D, CB5-E, CBR

Identifier: 21.9.1.7.1
Parent bin: Cell wall organisation > cutin and suberin > cuticular lipid formation > alkane-forming pathway
Child terms with annotated genes: Cell wall organisation > cutin and suberin > cuticular lipid formation > alkane-forming pathway > CER1-CER3 alkane-forming complex > aldehyde decarbonylase component CER1 (3); Cell wall organisation > cutin and suberin > cuticular lipid formation > alkane-forming pathway > CER1-CER3 alkane-forming complex > aldehyde-generating component CER3 (1); Cell wall organisation > cutin and suberin > cuticular lipid formation > alkane-forming pathway > CER1-CER3 alkane-forming complex > electron supply module (6)
